2707299.3 (emmamglass/ProbioticsAndWomensHealth): phytyl diphosphate biosynthesis
Organism: Adlercreutzia hattorii
3 reactions and 1 gene.
The model file names no subsystems; reactions are grouped by the subsystem or pathway that their identifiers have in BiGG, VMH, KEGG or MetaCyc, so a group may be only a fragment of its pathway.
Identifiers like metp:C1M51_03440 are KEGG genes, often of other species, which seem to stand in for this genome's matching genes.

- NADPH + H+ + Geranylgeranyl diphosphate ⇌ Dihydrogeranylgeranyl diphosphate + NADP in the cytosol. RXN-7658 (EC 1.3.1.-), encoded by metp:C1M51_03440.
- NADPH + H+ + Dihydrogeranylgeranyl diphosphate ⇌ NADP + Tetrahydrogeranylgeranyl diphosphate in the cytosol. RXN-7659 (EC 1.3.1.-), encoded by metp:C1M51_03440.
- Tetrahydrogeranylgeranyl diphosphate + NADPH + H+ ⇌ Phytyl diphosphate + NADP in the cytosol. RXN-7660 (EC 1.3.1.-), encoded by metp:C1M51_03440.